A KEGG organism pathway
Organism: Candidatus Viadribacter manganicus (Prokaryotes > Bacteria > Alphaproteobacteria > Viadribacter)
Genes are placed on KEGG's reference pathway by orthology. The organism may not use every step.

Reactions
Succinate semialdehyde => Succinate. Succinate semialdehyde + NAD+ + H2O <=> Succinate + NADH + H+ (R00713, EC 1.2.1.16). Catalysed by succinate-semialdehyde dehydrogenase / glutarate-semialdehyde dehydrogenase: gabD (ATE48_11570).
Succinate semialdehyde => Succinate. Succinate semialdehyde + NADP+ + H2O <=> Succinate + NADPH + H+ (R00714, EC 1.2.1.16, 1.2.1.79). Catalysed by succinate-semialdehyde dehydrogenase / glutarate-semialdehyde dehydrogenase: gabD.
L-Glutamate <=> Ammonia + 2-Oxoglutarate. L-Glutamate + NAD+ + H2O <=> 2-Oxoglutarate + Ammonia + NADH + H+ (R00243, EC 1.4.1.2). Catalysed by glutamate dehydrogenase: ATE48_08510.
L-Glutamate <=> Ammonia + 2-Oxoglutarate. L-Glutamate + NADP+ + H2O <=> 2-Oxoglutarate + Ammonia + NADPH + H+ (R00248, EC 1.4.1.13). Catalysed by glutamate synthase (NADPH) large chain: ATE48_06250; glutamate synthase (NADPH) small chain: ATE48_06255.
L-Glutamine + 2-Oxoglutarate => L-Glutamate. 2 L-Glutamate + NADP+ <=> L-Glutamine + 2-Oxoglutarate + NADPH + H+ (R00114, EC 1.4.1.13). Catalysed by glutamate synthase (NADPH) large chain: ATE48_06250; glutamate synthase (NADPH) small chain: ATE48_06255.
L-Glutamate => L-Glutamine. ATP + L-Glutamate + Ammonia <=> ADP + Orthophosphate + L-Glutamine (R00253, EC 6.3.1.2). Catalysed by glutamine synthetase: glnA (ATE48_00120), ATE48_09335, ATE48_09375.
L-Glutamine => Ammonia + L-Glutamate. L-Glutamine + H2O <=> L-Glutamate + Ammonia (R00256, EC 3.5.1.2, 6.3.5.5). Catalysed by carbamoyl-phosphate synthase large subunit: ATE48_14370; carbamoyl-phosphate synthase small subunit: ATE48_14515; phosphoribosylformylglycinamidine synthase subunit PurQ / glutaminase: ATE48_17710.
L-Glutamine => Carbamoyl phosphate. 2 ATP + L-Glutamine + HCO3- + H2O <=> 2 ADP + Orthophosphate + L-Glutamate + Carbamoyl phosphate (R00575, EC 6.3.5.5). Catalysed by carbamoyl-phosphate synthase large subunit: ATE48_14370; carbamoyl-phosphate synthase small subunit: ATE48_14515.
L-Glutamine => D-Glucosamine 6-phosphate. L-Glutamine + D-Fructose 6-phosphate <=> L-Glutamate + D-Glucosamine 6-phosphate (R00768, EC 2.6.1.16). Catalysed by glutamine---fructose-6-phosphate transaminase (isomerizing): ATE48_13425.
L-Glutamine => 5-Phosphoribosylamine. 5-Phosphoribosylamine + Diphosphate + L-Glutamate <=> L-Glutamine + 5-Phospho-alpha-D-ribose 1-diphosphate + H2O (R01072, EC 2.4.2.14). Catalysed by amidophosphoribosyltransferase: ATE48_02085.
(S)-1-Pyrroline-5-carboxylate <=> L-Glutamate. (S)-1-Pyrroline-5-carboxylate + NAD+ + 2 H2O <=> L-Glutamate + NADH + H+ (R00707, EC 1.2.1.88). Catalysed by RHH-type transcriptional regulator, proline utilization regulon repressor / proline dehydrogenase / delta 1-pyrroline-5-carboxylate dehydrogenase: ATE48_13660.
(S)-1-Pyrroline-5-carboxylate <=> L-Glutamate. (S)-1-Pyrroline-5-carboxylate + NADP+ + 2 H2O <=> L-Glutamate + NADPH + H+ (R00708, EC 1.2.1.88). Catalysed by RHH-type transcriptional regulator, proline utilization regulon repressor / proline dehydrogenase / delta 1-pyrroline-5-carboxylate dehydrogenase: ATE48_13660.
Pyruvate => L-Alanine. L-Alanine + NAD+ + H2O <=> Pyruvate + Ammonia + NADH + H+ (R00396, EC 1.4.1.1). Catalysed by alanine dehydrogenase: ATE48_11515.
L-Aspartate <=> Oxaloacetate. L-Aspartate + 2-Oxoglutarate <=> Oxaloacetate + L-Glutamate (R00355, EC 2.6.1.1). Catalysed by aspartate aminotransferase: ATE48_14295.
L-Aspartate => Oxaloacetate. L-Aspartate + H2O + Oxygen <=> Oxaloacetate + Ammonia + Hydrogen peroxide (R00357, EC 1.4.3.16). Catalysed by L-aspartate oxidase: ATE48_16450.
L-Asparagine => L-Aspartate. L-Asparagine + H2O <=> L-Aspartate + Ammonia (R00485, EC 3.5.1.1). Catalysed by L-asparaginase / beta-aspartyl-peptidase: ATE48_08420, ATE48_12110.
L-Aspartate <=> L-Asparagine. ATP + L-Aspartate + L-Glutamine + H2O <=> AMP + Diphosphate + L-Asparagine + L-Glutamate (R00578, EC 6.3.5.4). Catalysed by asparagine synthase (glutamine-hydrolysing): ATE48_13495, ATE48_05835, ATE48_08230.
L-Aspartate => N6-(1,2-Dicarboxyethyl)-AMP. GTP + IMP + L-Aspartate <=> GDP + Orthophosphate + N6-(1,2-Dicarboxyethyl)-AMP (R01135, EC 6.3.4.4). Catalysed by adenylosuccinate synthase: ATE48_04590.
N6-(1,2-Dicarboxyethyl)-AMP => Fumarate. N6-(1,2-Dicarboxyethyl)-AMP <=> Fumarate + AMP (R01083, EC 4.3.2.2). Catalysed by adenylosuccinate lyase: ATE48_17780.
L-Aspartate => N-Carbamoyl-L-aspartate. Carbamoyl phosphate + L-Aspartate <=> Orthophosphate + N-Carbamoyl-L-aspartate (R01397, EC 2.1.3.2). Catalysed by aspartate carbamoyltransferase catalytic subunit: pyrB (ATE48_17880).
L-Aspartate => N-(L-Arginino)succinate. ATP + L-Citrulline + L-Aspartate <=> AMP + Diphosphate + N-(L-Arginino)succinate (R01954, EC 6.3.4.5). Catalysed by argininosuccinate synthase: ATE48_09680.
N-(L-Arginino)succinate => Fumarate. N-(L-Arginino)succinate <=> Fumarate + L-Arginine (R01086, EC 4.3.2.1). Catalysed by argininosuccinate lyase: ATE48_05225.

The pathway described above: Alanine, aspartate and glutamate metabolism - Candidatus Viadribacter manganicus
KEGG pathway cbot00250
Class: Metabolism > Amino acid metabolism
